# Cellular respiration > oxidative phosphorylation > NADH dehydrogenase complex > non-core modules > alpha subcomplex

Organism: Asparagus officinalis
Source: MapMan bin assignment (PLAZA 5.0)

Cellular respiration > oxidative phosphorylation > NADH dehydrogenase complex > non-core modules > alpha subcomplex > component NDUFA1 (1):
evm.TU.AsparagusV1_Unassigned.711.V1.1

Cellular respiration > oxidative phosphorylation > NADH dehydrogenase complex > non-core modules > alpha subcomplex > component NDUFA13 (4):
evm.TU.AsparagusV1_01.801.V1.1 evm.TU.AsparagusV1_06.1437.V1.1 evm.TU.AsparagusV1_07.2603.V1.1 evm.TU.AsparagusV1_08.2078.V1.1

Cellular respiration > oxidative phosphorylation > NADH dehydrogenase complex > non-core modules > alpha subcomplex > component NDUFA2 (1):
evm.TU.AsparagusV1_09.1554.V1.1

Cellular respiration > oxidative phosphorylation > NADH dehydrogenase complex > non-core modules > alpha subcomplex > component NDUFA3 (1):
- evm.TU.AsparagusV1_05.2066.V1.1

Cellular respiration > oxidative phosphorylation > NADH dehydrogenase complex > non-core modules > alpha subcomplex > component NDUFA5 (1):
evm.TU.AsparagusV1_05.196.V1.1

Cellular respiration > oxidative phosphorylation > NADH dehydrogenase complex > non-core modules > alpha subcomplex > component NDUFA6 (1):
evm.TU.AsparagusV1_07.1743.V1.1

Cellular respiration > oxidative phosphorylation > NADH dehydrogenase complex > non-core modules > alpha subcomplex > component NDUFA8 (1):
- evm.TU.AsparagusV1_07.583.V1.1

Cellular respiration > oxidative phosphorylation > NADH dehydrogenase complex > non-core modules > alpha subcomplex > component NDUFA9 (1):
- evm.TU.AsparagusV1_07.1921.V1.1

Cellular respiration > oxidative phosphorylation > NADH dehydrogenase complex > non-core modules > alpha subcomplex > component NDUFA12 (2):
- evm.TU.AsparagusV1_04.963.V1.1
- evm.TU.AsparagusV1_07.3965.V1.1

Identifier: 2.4.1.4.1
Parent bin: Cellular respiration > oxidative phosphorylation > NADH dehydrogenase complex > non-core modules
Child terms with annotated genes: Cellular respiration > oxidative phosphorylation > NADH dehydrogenase complex > non-core modules > alpha subcomplex > component NDUFA1 (1); Cellular respiration > oxidative phosphorylation > NADH dehydrogenase complex > non-core modules > alpha subcomplex > component NDUFA13 (4); Cellular respiration > oxidative phosphorylation > NADH dehydrogenase complex > non-core modules > alpha subcomplex > component NDUFA2 (1); Cellular respiration > oxidative phosphorylation > NADH dehydrogenase complex > non-core modules > alpha subcomplex > component NDUFA3 (1); Cellular respiration > oxidative phosphorylation > NADH dehydrogenase complex > non-core modules > alpha subcomplex > component NDUFA5 (1); Cellular respiration > oxidative phosphorylation > NADH dehydrogenase complex > non-core modules > alpha subcomplex > component NDUFA6 (1); Cellular respiration > oxidative phosphorylation > NADH dehydrogenase complex > non-core modules > alpha subcomplex > component NDUFA8 (1); Cellular respiration > oxidative phosphorylation > NADH dehydrogenase complex > non-core modules > alpha subcomplex > component NDUFA9 (1); Cellular respiration > oxidative phosphorylation > NADH dehydrogenase complex > non-core modules > alpha subcomplex > component NDUFA12 (2)
